Vitamins and Cofactor Biosynthesis in Nitrobacter vulgaris Ab1
Subsystem of EMBL GEMs Nitrobacter vulgaris Ab1, a genome-scale metabolic model of Nitrobacter vulgaris Ab1. It holds 4 reactions and 4 genes.
The model file names no subsystems; reactions are grouped by the subsystem or pathway that their identifiers have in BiGG, VMH, KEGG or MetaCyc, so a group may be only a fragment of its pathway.

1. Acyl Carrier Protein Synthase (ACPS), EC 3.6.1.-
   CoA + H2O => 2 H+ + Pantetheine 4'-phosphate + Adenosine 3',5'-bisphosphate  (cytosol)
   Genes: WP_087881191.1

2. Phosphopantothenate-cysteine ligase (PPNCL), EC 6.3.2.5
   D-4'-Phosphopantothenate + CTP + L-Cysteine => N-((R)-4-Phosphopantothenoyl)-L-cysteine + CDP + H+ + Phosphate  (cytosol)
   Genes: WP_079445099.1

3. Oxygen Independent coproporphyrinogen-III oxidase (CPPPGOAN2)
   2 S-Adenosyl-L-methionine + Coproporphyrinogen III + 2 NADPH + 2 Ferredoxin (oxidized form 4:2) => 2 CO2 + 2 5'-Deoxyadenosine + 2 H+ + 2 L-Methionine + 2 NADP+ + Protoporphyrinogen IX + 2 Ferredoxin (reduced form 4:2)  (cytosol)
   Genes: WP_087881080.1

4. 2C-methyl-D-erythritol 2,4 cyclodiphosphate dehydratase (MECDPDH4)
   2-C-methyl-D-erythritol 2,4-cyclodiphosphate + H+ + Ferredoxin (reduced form 4:2) => 1-hydroxy-2-methyl-2-(E)-butenyl 4-diphosphate + H2O + Ferredoxin (oxidized form 4:2)  (cytosol)
   Genes: WP_079445649.1

Genes: WP_087881191.1, WP_087881080.1, WP_079445649.1, WP_079445099.1